Organism: Brassica oleracea var. capitata
Source: Boleracea_capitataCyc enzyme list, placed on PMN pathways by enzyme name (computationally predicted pathway/genome database)

Reaction steps:
1. L-cysteinylglycine + H2O => L-cysteine + glycine (EC 3.4.13.18)
   no enzyme is linked to this step in the database
   follows step 5
2. 5-oxo-L-proline + 2 H2O + ATP => H+ + L-glutamate + phosphate + ADP (EC 3.5.2.9)
   no enzyme is linked to this step in the database
   follows step 6
3. L-glutamate + L-cysteine + ATP => γ-L-glutamyl-L-cysteine + ADP + phosphate + H+ (EC 6.3.2.2)
   no enzyme is linked to this step in the database
4. glycine + γ-L-glutamyl-L-cysteine + ATP => glutathione + ADP + phosphate + H+ (EC 6.3.2.3)
   enzyme: glutathione synthetase, encoded by Bol032401
5. glutathione + a proteinogenic amino acid => an α-(γ-L-glutamyl)-L-amino acid + L-cysteinylglycine (EC 2.3.2.2)
   enzyme: gamma-glutamyltranspeptidase, encoded by Bol028828, Bol033583, Bol012291, Bol033584, Bol018566, Bol018565, Bol033580, Bol033581, Bol033016, Bol028827, Bol019595
6. an α-(γ-L-glutamyl)-L-amino acid => an L-amino acid + 5-oxo-L-proline (EC 4.3.2.9)
   no enzyme is linked to this step in the database

Genes (12): Bol032401, Bol028828, Bol033583, Bol012291, Bol033584, Bol018566, Bol018565, Bol033580, Bol033581, Bol033016, Bol028827, Bol019595

This is the pathway γ-glutamyl cycle

Identifier: PWY-4041
Synonyms: glutathione metabolism
Pathway class: Reductant Biosynthesis
Sub-pathways: glutathione biosynthesis
Evidence in the reference record: computational

Summary (from the reference record of this pathway):
General background: The γ-glutamyl cycle has long been regarded as a glutathione-dependent amino acid transport system across membranes into cells such as L-cysteine, L-methionine, and L-glutamine [PMID 5274454]. Others have considered the cycle as a producer of extracellular signals, i.e. gamma-glutamyl amino acids, that are converted, for example to 5-oxoproline, which activates uptake and/or metabolism of amino acids [PMID 2575355]. In either case it has been demonstrated that the γ-glutamyl cycle links the intracellular glutathione biosynthesis and the consumption of glutathione, which represents the major thiol and reductant in eukaryotic organisms. About the pathway: The first step in the cycle comprises the formation of γ-glutamyl amino acids by cleaving the γ-peptide bond between glutamate and cysteine. The enzyme(s), i.e. γ-glutamyltransferase (GGT - syn. γ-glutamyl transpeptidase, EC 2.3.2.2) has been identified and partially characterized in Arabidopsis thaliana. It has been shown that the two identified genes encoding GGT are differentially expressed indicating variant functions in special tissues [PMID 17316175]. The following steps catalyzed by γ-glutamylcyclotransferase and 5-oxoprolinase producing 5-oxoproline and L-glutamate, respectively. Those enzymes have not yet been characterized in Arabidopsis, but have been shown to be present in plants [PMID 9601076] [PMID 7445678] [PMID 16660609] [PMID 11302195]. The final steps to close the cycle are carried out by glutamate-cysteine ligase and glutathione-synthase. The formation of the amide linkage between cycsteine and glutamate is catalyzed by the glutamate-cysteine ligase; the reaction has been regarded as rate-limiting step in the formation of glutathione and was characterized in Arabidopsis thaliana [PMID 1112810] [PMID 7937837]. Glutathione synthetase is a physiological dimer and catalyzes the ATP-dependent conversion of L-γ-glutamylcysteine to glutathione. The enzyme has been found and characterized in Arabidopsis confirming its molecular function by recombinant expressed protein and functional complementation of glutathione synthase deficient heterologous organisms [PMID 8612643] [PMID 8914526] [PMID 15302873].
